A KEGG organism pathway
Organism: Brucella melitensis bv. 1 16M (Prokaryotes > Bacteria > Alphaproteobacteria > Brucella)
Projected from a reference pathway through KEGG orthologs, so not all of it need apply to this organism.

Reaction sequence 1
Step 1: 5-Phospho-alpha-D-ribose 1-diphosphate + L-Glutamine => 5-Phosphoribosylamine. 5-Phosphoribosylamine + Diphosphate + L-Glutamate <=> L-Glutamine + 5-Phospho-alpha-D-ribose 1-diphosphate + H2O (R01072, EC 2.4.2.14). Catalysed by amidophosphoribosyltransferase: purF (DK63_2002).
Step 2: 5-Phosphoribosylamine => 5'-Phosphoribosylglycinamide. ATP + 5-Phosphoribosylamine + Glycine <=> ADP + Orthophosphate + 5'-Phosphoribosylglycinamide (R04144, EC 6.3.4.13). Catalysed by phosphoribosylamine---glycine ligase: purD (DK63_1972).
Step 3: 5'-Phosphoribosylglycinamide => 5'-Phosphoribosyl-N-formylglycinamide. 10-Formyltetrahydrofolate + 5'-Phosphoribosylglycinamide <=> Tetrahydrofolate + 5'-Phosphoribosyl-N-formylglycinamide (R04325, EC 2.1.2.2). Catalysed by phosphoribosylglycinamide formyltransferase 1: purN (DK63_164).
Step 4: 5'-Phosphoribosyl-N-formylglycinamide => 2-(Formamido)-N1-(5'-phosphoribosyl)acetamidine. ATP + 5'-Phosphoribosyl-N-formylglycinamide + L-Glutamine + H2O <=> ADP + Orthophosphate + 2-(Formamido)-N1-(5'-phosphoribosyl)acetamidine + L-Glutamate (R04463, EC 6.3.5.3). Catalysed by phosphoribosylformylglycinamidine synthase subunit PurS: purS (DK63_291); phosphoribosylformylglycinamidine synthase subunit PurQ / glutaminase: purQ (DK63_290); phosphoribosylformylglycinamidine synthase subunit PurL: purL (DK63_287).
Step 5: 2-(Formamido)-N1-(5'-phosphoribosyl)acetamidine => Aminoimidazole ribotide. ATP + 2-(Formamido)-N1-(5'-phosphoribosyl)acetamidine <=> ADP + Orthophosphate + Aminoimidazole ribotide (R04208, EC 6.3.3.1). Catalysed by phosphoribosylformylglycinamidine cyclo-ligase: purM (DK63_165).
Step 6: Aminoimidazole ribotide => 5-Carboxyamino-1-(5-phospho-D-ribosyl)imidazole. ATP + Aminoimidazole ribotide + HCO3- <=> ADP + Orthophosphate + 5-Carboxyamino-1-(5-phospho-D-ribosyl)imidazole (R07404, EC 6.3.4.18). Catalysed by 5-(carboxyamino)imidazole ribonucleotide synthase: purK (DK63_1138).
Step 7: 5-Carboxyamino-1-(5-phospho-D-ribosyl)imidazole <=> 1-(5-Phospho-D-ribosyl)-5-amino-4-imidazolecarboxylate (R07405, EC 5.4.99.18). Catalysed by 5-(carboxyamino)imidazole ribonucleotide mutase: purE (DK63_1137).
Step 8: 1-(5-Phospho-D-ribosyl)-5-amino-4-imidazolecarboxylate <=> 1-(5'-Phosphoribosyl)-5-amino-4-(N-succinocarboxamide)-imidazole. ATP + 1-(5-Phospho-D-ribosyl)-5-amino-4-imidazolecarboxylate + L-Aspartate <=> ADP + Orthophosphate + 1-(5'-Phosphoribosyl)-5-amino-4-(N-succinocarboxamide)-imidazole (R04591, EC 6.3.2.6). Catalysed by phosphoribosylaminoimidazole-succinocarboxamide synthase: purC (DK63_292).
Step 9: 1-(5'-Phosphoribosyl)-5-amino-4-(N-succinocarboxamide)-imidazole <=> 1-(5'-Phosphoribosyl)-5-amino-4-imidazolecarboxamide. 1-(5'-Phosphoribosyl)-5-amino-4-(N-succinocarboxamide)-imidazole <=> Fumarate + 1-(5'-Phosphoribosyl)-5-amino-4-imidazolecarboxamide (R04559, EC 4.3.2.2). Catalysed by adenylosuccinate lyase: purB (DK63_297).
Step 10: 1-(5'-Phosphoribosyl)-5-amino-4-imidazolecarboxamide => 1-(5'-Phosphoribosyl)-5-formamido-4-imidazolecarboxamide. 10-Formyltetrahydrofolate + 1-(5'-Phosphoribosyl)-5-amino-4-imidazolecarboxamide <=> Tetrahydrofolate + 1-(5'-Phosphoribosyl)-5-formamido-4-imidazolecarboxamide (R04560, EC 2.1.2.3). Catalysed by phosphoribosylaminoimidazolecarboxamide formyltransferase / IMP cyclohydrolase: purH (DK63_1198).
Step 11: 1-(5'-Phosphoribosyl)-5-formamido-4-imidazolecarboxamide <=> IMP. IMP + H2O <=> 1-(5'-Phosphoribosyl)-5-formamido-4-imidazolecarboxamide (R01127, EC 3.5.4.10). Catalysed by phosphoribosylaminoimidazolecarboxamide formyltransferase / IMP cyclohydrolase: purH.

Reaction sequence 2 (genes listed for only part of it)
Step 1: AMP => IMP. Reaction R00181. No gene is listed for this step.
Step 2: IMP => Inosine. IMP + H2O <=> Inosine + Orthophosphate (R01126, EC 3.1.3.5). Catalysed by 5'/3'-nucleotidase: surE (DK63_332).
Step 3: From the substrate of step 1: AMP => Adenosine. AMP + H2O <=> Adenosine + Orthophosphate (R00183, EC 3.1.3.5). Catalysed by 5'/3'-nucleotidase: surE.
Step 4: Adenosine => Inosine. Adenosine + H2O <=> Inosine + Ammonia (R01560, EC 3.5.4.4). Catalysed by purine-nucleoside/S-methyl-5'-thioadenosine phosphorylase / adenosine deaminase: DK63_936.
Step 5: Inosine <=> Hypoxanthine. Inosine + Orthophosphate <=> Hypoxanthine + alpha-D-Ribose 1-phosphate (R01863, EC 2.4.2.1). Catalysed by purine-nucleoside/S-methyl-5'-thioadenosine phosphorylase / adenosine deaminase: DK63_936.
Step 6: Hypoxanthine => Xanthine. Hypoxanthine + NAD+ + H2O <=> Xanthine + NADH + H+ (R01768, EC 1.17.1.4). Catalysed by xanthine dehydrogenase small subunit: xdhA (DK63_1915); xanthine dehydrogenase large subunit: xdhB (DK63_1916).
Step 7: Xanthine => Urate. Xanthine + NAD+ + H2O <=> Urate + NADH + H+ (R02103, EC 1.17.1.4). Catalysed by xanthine dehydrogenase small subunit: xdhA; xanthine dehydrogenase large subunit: xdhB.

Reaction sequence 3
Step 1: IMP => Xanthosine 5'-phosphate. IMP + NAD+ + H2O <=> Xanthosine 5'-phosphate + NADH + H+ (R01130, EC 1.1.1.205). Catalysed by IMP dehydrogenase: guaB (DK63_2352).
Step 2: Xanthosine 5'-phosphate => GMP. ATP + Xanthosine 5'-phosphate + Ammonia <=> AMP + Diphosphate + GMP (R01230, EC 6.3.5.2). Catalysed by GMP synthase (glutamine-hydrolysing): guaA (DK63_2362). Alternatively: ATP + Xanthosine 5'-phosphate + L-Glutamine + H2O <=> AMP + Diphosphate + GMP + L-Glutamate (R01231, EC 6.3.5.2). Catalysed by GMP synthase (glutamine-hydrolysing): guaA.
Step 3: GMP <=> GDP. ATP + GMP <=> ADP + GDP (R00332, EC 2.7.4.8). Catalysed by guanylate kinase: gmk (DK63_2017).
Step 4: GDP <=> GTP. ATP + GDP <=> ADP + GTP (R00330, EC 2.7.4.6). Catalysed by nucleoside-diphosphate kinase: DK63_149.

Reaction sequence 4
Step 1: IMP => N6-(1,2-Dicarboxyethyl)-AMP. GTP + IMP + L-Aspartate <=> GDP + Orthophosphate + N6-(1,2-Dicarboxyethyl)-AMP (R01135, EC 6.3.4.4). Catalysed by adenylosuccinate synthase: purA (DK63_1083).
Step 2: N6-(1,2-Dicarboxyethyl)-AMP => AMP. N6-(1,2-Dicarboxyethyl)-AMP <=> Fumarate + AMP (R01083, EC 4.3.2.2). Catalysed by adenylosuccinate lyase: purB.
Step 3: AMP <=> ADP. ATP + AMP <=> 2 ADP (R00127, EC 2.7.4.3). Catalysed by adenylate kinase: DK63_644, DK63_180.
Step 4: ADP <=> ATP. ATP + NDP <=> ADP + Nucleoside triphosphate (R00331, EC 2.7.4.6). Catalysed by nucleoside-diphosphate kinase: DK63_149.

Reaction sequence 5
Step 1: ADP => dADP. dADP + Thioredoxin disulfide + H2O <=> Thioredoxin + ADP (R02017, EC 1.17.4.1). Catalysed by ribonucleoside-diphosphate reductase alpha chain: DK63_480, DK63_2322; ribonucleoside-diphosphate reductase beta chain: DK63_2323.
Step 2: dADP <=> dATP. ATP + dADP <=> ADP + dATP (R01137, EC 2.7.4.6). Catalysed by nucleoside-diphosphate kinase: DK63_149.
Step 3: New starting compound: GDP => dGDP. dGDP + Thioredoxin disulfide + H2O <=> GDP + Thioredoxin (R02019, EC 1.17.4.1). Catalysed by ribonucleoside-diphosphate reductase alpha chain: DK63_480, DK63_2322; ribonucleoside-diphosphate reductase beta chain: DK63_2323.
Step 4: dGDP <=> dGTP. ATP + dGDP <=> ADP + dGTP (R01857, EC 2.7.4.6). Catalysed by nucleoside-diphosphate kinase: DK63_149.
Step 5: New starting compound: CDP => dCDP. dCDP + Thioredoxin disulfide + H2O <=> Thioredoxin + CDP (R02024, EC 1.17.4.1). Catalysed by ribonucleoside-diphosphate reductase alpha chain: DK63_480, DK63_2322; ribonucleoside-diphosphate reductase beta chain: DK63_2323.
Step 6: dCDP => dCTP. ATP + dCDP <=> ADP + dCTP (R02326, EC 2.7.4.6). Catalysed by nucleoside-diphosphate kinase: DK63_149.
Step 7: New starting compound: UDP => dUDP. dUDP + Thioredoxin disulfide + H2O <=> Thioredoxin + UDP (R02018, EC 1.17.4.1). Catalysed by ribonucleoside-diphosphate reductase alpha chain: DK63_480, DK63_2322; ribonucleoside-diphosphate reductase beta chain: DK63_2323.
Step 8: dUDP => dUTP. ATP + dUDP <=> ADP + dUTP (R02331, EC 2.7.4.6). Catalysed by nucleoside-diphosphate kinase: DK63_149.

Reaction sequence 6
Step 1: GMP => Guanosine. GMP + H2O <=> Guanosine + Orthophosphate (R01227, EC 3.1.3.5). Catalysed by 5'/3'-nucleotidase: surE.
Step 2: Guanosine <=> Guanine. Guanosine + Orthophosphate <=> Guanine + alpha-D-Ribose 1-phosphate (R02147, EC 2.4.2.1). Catalysed by purine-nucleoside/S-methyl-5'-thioadenosine phosphorylase / adenosine deaminase: DK63_936.
Step 3: Guanine => Xanthine. Guanine + H2O <=> Xanthine + Ammonia (R01676, EC 3.5.4.3). Catalysed by guanine deaminase: guaD (DK63_1920).
Step 4: Xanthine => Urate. Reaction R02103 (xdhA, xdhB), as in step 7 of reaction sequence 2.

Further reactions
  5-Hydroxyisourate => 5-Hydroxy-2-oxo-4-ureido-2,5-dihydro-1H-imidazole-5-carboxylate. 5-Hydroxyisourate + H2O <=> 5-Hydroxy-2-oxo-4-ureido-2,5-dihydro-1H-imidazole-5-carboxylate (R06601, EC 3.5.2.17). Catalysed by 5-hydroxyisourate hydrolase: uraH (DK63_2059).
  (S)-Allantoin <=> Allantoate. (S)-Allantoin + H2O <=> Allantoate (R02425, EC 3.5.2.5). Catalysed by allantoinase: uraD (DK63_1913).
  D-Ribose 5-phosphate => 5-Phospho-alpha-D-ribose 1-diphosphate. ATP + D-Ribose 5-phosphate <=> AMP + 5-Phospho-alpha-D-ribose 1-diphosphate (R01049, EC 2.7.6.1). Catalysed by ribose-phosphate pyrophosphokinase: prs (DK63_939).
  1-(5'-Phosphoribosyl)-5-amino-4-imidazolecarboxamide <=> 5-Amino-4-imidazolecarboxyamide. 1-(5'-Phosphoribosyl)-5-amino-4-imidazolecarboxamide + Diphosphate <=> 5-Amino-4-imidazolecarboxyamide + 5-Phospho-alpha-D-ribose 1-diphosphate (R04378, EC 2.4.2.7). Catalysed by adenine phosphoribosyltransferase: apt (DK63_946).
  AMP => Adenine. AMP + H2O <=> Adenine + D-Ribose 5-phosphate (R00182, EC 3.2.2.4). Catalysed by AMP nucleosidase: amn (DK63_85).
  Adenine => Hypoxanthine. Adenine + H2O <=> Hypoxanthine + Ammonia (R01244, EC 3.5.4.2). Catalysed by adenine deaminase: ade (DK63_2619).
  Hypoxanthine => IMP. IMP + Diphosphate <=> Hypoxanthine + 5-Phospho-alpha-D-ribose 1-diphosphate (R01132, EC 2.4.2.8). Catalysed by hypoxanthine phosphoribosyltransferase: hpt (DK63_1350).
  dAMP <=> dADP. ATP + dAMP <=> ADP + dADP (R01547, EC 2.7.4.3). Catalysed by adenylate kinase: DK63_644, DK63_180.
  dAMP <=> Deoxyadenosine. dAMP + H2O <=> Deoxyadenosine + Orthophosphate (R02088, EC 3.1.3.5, 3.1.3.89). Catalysed by 5'/3'-nucleotidase: surE; 5'-nucleotidase: DK63_122.
  AMP <=> Adenine. AMP + Diphosphate <=> Adenine + 5-Phospho-alpha-D-ribose 1-diphosphate (R00190, EC 2.4.2.7). Catalysed by adenine phosphoribosyltransferase: apt.
  Adenosine <=> Adenine. Adenosine + Orthophosphate <=> Adenine + alpha-D-Ribose 1-phosphate (R01561, EC 2.4.2.1). Catalysed by purine-nucleoside/S-methyl-5'-thioadenosine phosphorylase / adenosine deaminase: DK63_936.
  Xanthine => Xanthosine 5'-phosphate. Xanthosine 5'-phosphate + Diphosphate <=> Xanthine + 5-Phospho-alpha-D-ribose 1-diphosphate (R02142, EC 2.4.2.22, 2.4.2.8). Catalysed by hypoxanthine phosphoribosyltransferase: hpt; xanthine phosphoribosyltransferase: DK63_482.
  Xanthosine 5'-phosphate => Xanthosine. Xanthosine 5'-phosphate + H2O <=> Xanthosine + Orthophosphate (R02719, EC 3.1.3.5). Catalysed by 5'/3'-nucleotidase: surE.
  (S)-Ureidoglycine => (S)-Ureidoglycolate. (S)-Ureidoglycine + H2O <=> (S)-Ureidoglycolate + Ammonia (R05554, EC 3.5.3.26). Catalysed by (S)-ureidoglycine aminohydrolase: DK63_1912.
  (S)-Ureidoglycolate <=> Urea + Glyoxylate. (S)-Ureidoglycolate <=> Glyoxylate + Urea (R00776, EC 4.3.2.3). Catalysed by ureidoglycolate lyase: DK63_2058.
  Urea => HCO3- + Ammonia. Urea + 2 H2O <=> HCO3- + 2 Ammonia (R13420, EC 3.5.1.5). Catalysed by urease subunit alpha: ureC (DK63_1838), ureC (DK63_780); urease subunit beta: ureB1 (DK63_1837), ureB (DK63_779); urease subunit gamma: ureA1 (DK63_1835), ureA (DK63_778).
  ATP => AMP. ATP + H2O <=> AMP + Diphosphate (R00087, EC 3.6.1.9). Catalysed by nucleoside triphosphate diphosphatase: DK63_502.
  Guanine => GMP. GMP + Diphosphate <=> Guanine + 5-Phospho-alpha-D-ribose 1-diphosphate (R01229, EC 2.4.2.22, 2.4.2.8). Catalysed by hypoxanthine phosphoribosyltransferase: hpt; xanthine phosphoribosyltransferase: DK63_482.
  dGTP => dGMP. dGTP + H2O <=> dGMP + Diphosphate (R01855, EC 3.6.1.-). Catalysed by XTP/dITP diphosphohydrolase: rdgB (DK63_1713).
  dGMP <=> Deoxyguanosine. dGMP + H2O <=> Deoxyguanosine + Orthophosphate (R01968, EC 3.1.3.5, 3.1.3.89). Catalysed by 5'/3'-nucleotidase: surE; 5'-nucleotidase: DK63_122.
  dGMP <=> dGDP. ATP + dGMP <=> ADP + dGDP (R02090, EC 2.7.4.8). Catalysed by guanylate kinase: gmk.
  N6-Succino-2-amino-2'-deoxyadenylate => dZMP. N6-Succino-2-amino-2'-deoxyadenylate <=> dZMP + Fumarate (R12851, EC 4.3.2.2). Catalysed by adenylosuccinate lyase: purB.
  dZMP => dZDP. dZMP + ATP <=> dZDP + ADP (R12852, EC 2.7.4.8). Catalysed by guanylate kinase: gmk.
  dZDP => dZTP. dZDP + ATP <=> dZTP + ADP (R12853, EC 2.7.4.6). Catalysed by nucleoside-diphosphate kinase: DK63_149.
  dGTP => Deoxyguanosine. dGTP + H2O <=> Deoxyguanosine + Triphosphate (R01856, EC 3.1.5.1). Catalysed by dGTPase: dgt (DK63_322).
  GTP => GMP. GTP + H2O <=> GMP + Diphosphate (R00426, EC 3.6.1.9). Catalysed by nucleoside triphosphate diphosphatase: DK63_502.
  GTP => Guanosine 3'-diphosphate 5'-triphosphate. ATP + GTP <=> AMP + Guanosine 3'-diphosphate 5'-triphosphate (R00429, EC 2.7.6.5). Catalysed by GTP diphosphokinase / guanosine-3',5'-bis(diphosphate) 3'-diphosphatase: rsh (DK63_109).
  Guanosine 3'-diphosphate 5'-triphosphate <=> Guanosine 3',5'-bis(diphosphate). Guanosine 3'-diphosphate 5'-triphosphate + H2O <=> Guanosine 3',5'-bis(diphosphate) + Orthophosphate (R03409, EC 3.6.1.11, 3.6.1.40). Catalysed by exopolyphosphatase / guanosine-5'-triphosphate,3'-diphosphate pyrophosphatase: DK63_2648, ppx (DK63_206).
  Guanosine 3',5'-bis(diphosphate) <=> GDP. Guanosine 3',5'-bis(diphosphate) + H2O <=> GDP + Diphosphate (R00336, EC 3.1.7.2). Catalysed by GTP diphosphokinase / guanosine-3',5'-bis(diphosphate) 3'-diphosphatase: rsh.
  IDP <=> ITP. ATP + IDP <=> ADP + ITP (R00722, EC 2.7.4.6). Catalysed by nucleoside-diphosphate kinase: DK63_149.
  ITP => IMP. ITP + H2O <=> IMP + Diphosphate (R00720, EC 3.6.1.66). Catalysed by XTP/dITP diphosphohydrolase: rdgB; nucleoside triphosphate diphosphatase: DK63_502.
  alpha-D-Ribose 1-phosphate <=> D-Ribose 5-phosphate (R01057, EC 5.4.2.2). Catalysed by phosphoglucomutase: pgm (DK63_1602).
  XTP => Xanthosine 5'-phosphate. XTP + H2O <=> Xanthosine 5'-phosphate + Diphosphate (R02720, EC 3.6.1.66). Catalysed by XTP/dITP diphosphohydrolase: rdgB.
  dIDP <=> dITP. ATP + dIDP <=> ADP + dITP (R03530, EC 2.7.4.6). Catalysed by nucleoside-diphosphate kinase: DK63_149.
  dITP => 2'-Deoxyinosine 5'-phosphate. dITP + H2O <=> 2'-Deoxyinosine 5'-phosphate + Diphosphate (R03531, EC 3.6.1.66). Catalysed by XTP/dITP diphosphohydrolase: rdgB.
  2',3'-Cyclic AMP => 3'-AMP. 2',3'-Cyclic AMP + H2O <=> 3'-AMP (R03537, EC 3.1.4.16). Catalysed by 2',3'-cyclic-nucleotide 2'-phosphodiesterase: DK63_1118.
  3'-AMP => Adenosine. 3'-AMP + H2O <=> Adenosine + Orthophosphate (R01562, EC 3.1.3.6). Catalysed by 5'/3'-nucleotidase: surE.
  2',3'-Cyclic GMP => Guanosine 3'-phosphate. 2',3'-Cyclic GMP + H2O <=> Guanosine 3'-phosphate (R05135, EC 3.1.4.16). Catalysed by 2',3'-cyclic-nucleotide 2'-phosphodiesterase: DK63_1118.
  Guanosine 3'-phosphate => Guanosine. Guanosine 3'-phosphate + H2O <=> Guanosine + Orthophosphate (R02148, EC 3.1.3.6). Catalysed by 5'/3'-nucleotidase: surE.
  Sulfate => Adenylyl sulfate. ATP + Sulfate <=> Diphosphate + Adenylyl sulfate (R00529, EC 2.7.7.4). Catalysed by bifunctional enzyme CysN/CysC: cysC (DK63_1730); sulfate adenylyltransferase subunit 2: cysD (DK63_1729).
  Adenylyl sulfate => 3'-Phosphoadenylyl sulfate. ATP + Adenylyl sulfate <=> ADP + 3'-Phosphoadenylyl sulfate (R00509, EC 2.7.1.25). Catalysed by bifunctional enzyme CysN/CysC: cysC.

Name of this pathway: Purine metabolism - Brucella melitensis bv. 1 16M
KEGG pathway bmel00230
Class: Metabolism > Nucleotide metabolism

Modules complete in this genome
  De novo purine biosynthesis, PRPP + glutamine => IMP (M00048)
  Adenine ribonucleotide biosynthesis, IMP => ADP,ATP (M00049)
  Guanine ribonucleotide biosynthesis, IMP => GDP,GTP (M00050)
  Deoxyribonucleotide biosynthesis, ADP/GDP/CDP/UDP => dATP/dGTP/dCTP/dUTP (M00053)
  PRPP biosynthesis, ribose-5P => PRPP (M00005)
  Guanine ribonucleotide degradation, GMP => Urate (M00959)
  Adenine ribonucleotide degradation, AMP => Urate (M00958)
